Pathway: Vitamin B6 metabolism - Pseudarthrobacter chlorophenolicus
KEGG pathway ach00750
Organism: Pseudarthrobacter chlorophenolicus (Prokaryotes > Bacteria > Actinomycetota > Pseudarthrobacter)
Projected from a reference pathway through KEGG orthologs, so not all of it need apply to this organism.
Class: Metabolism > Metabolism of cofactors and vitamins

[Reactions]
  2-Oxo-3-hydroxy-4-phosphobutanoate <=> O-Phospho-4-hydroxy-L-threonine. O-Phospho-4-hydroxy-L-threonine + 2-Oxoglutarate <=> 2-Oxo-3-hydroxy-4-phosphobutanoate + L-Glutamate (R05085, EC 2.6.1.52). Catalysed by phosphoserine aminotransferase: Achl_0910.
  Pyridoxine phosphate => Pyridoxal phosphate. Pyridoxine phosphate + Oxygen <=> Hydrogen peroxide + Pyridoxal phosphate (R00278, EC 1.4.3.5). Catalysed by pyridoxamine 5'-phosphate oxidase: Achl_1505.
  D-Ribose 5-phosphate + D-Glyceraldehyde 3-phosphate + L-Glutamine => Pyridoxal phosphate. D-Ribose 5-phosphate + D-Glyceraldehyde 3-phosphate + L-Glutamine <=> Pyridoxal phosphate + L-Glutamate + 3 H2O + Orthophosphate (R10089, EC 4.3.3.6). Catalysed by pyridoxal 5'-phosphate synthase pdxS subunit: Achl_2040; pyridoxal 5'-phosphate synthase pdxT subunit: Achl_2035.
  O-Phospho-4-hydroxy-L-threonine => 4-Hydroxy-L-threonine. O-Phospho-4-hydroxy-L-threonine + H2O <=> 4-Hydroxy-L-threonine + Orthophosphate (R05086, EC 4.2.3.1). Catalysed by threonine synthase: Achl_2355.
  Pyridoxine <=> Pyridoxal. Pyridoxine + NADP+ <=> Pyridoxal + NADPH + H+ (R01708, EC 1.1.1.65). Catalysed by pyridoxine 4-dehydrogenase: Achl_3682.
  Pyridoxal => Pyridoxal phosphate. ATP + Pyridoxal <=> ADP + Pyridoxal phosphate (R00174, EC 2.7.1.35). Catalysed by pyridoxine kinase: Achl_0721.
  Pyridoxine <=> Pyridoxal. Pyridoxine + Oxygen <=> Pyridoxal + Hydrogen peroxide (R01711, EC 1.4.3.5). Catalysed by pyridoxamine 5'-phosphate oxidase: Achl_1505.
  Pyridoxine => Pyridoxine phosphate. ATP + Pyridoxine <=> ADP + Pyridoxine phosphate (R01909, EC 2.7.1.35). Catalysed by pyridoxine kinase: Achl_0721.
  Pyridoxamine phosphate => Pyridoxal phosphate. Pyridoxamine phosphate + H2O + Oxygen <=> Pyridoxal phosphate + Ammonia + Hydrogen peroxide (R00277, EC 1.4.3.5). Catalysed by pyridoxamine 5'-phosphate oxidase: Achl_1505.
  Pyridoxamine <=> Pyridoxal. Pyridoxamine + H2O + Oxygen <=> Pyridoxal + Ammonia + Hydrogen peroxide (R01710, EC 1.4.3.5). Catalysed by pyridoxamine 5'-phosphate oxidase: Achl_1505.
  Pyridoxamine => Pyridoxamine phosphate. ATP + Pyridoxamine <=> ADP + Pyridoxamine phosphate (R02493, EC 2.7.1.35). Catalysed by pyridoxine kinase: Achl_0721.

[Modules complete in this genome]
  Pyridoxal phosphate biosynthesis, R5P + glyceraldehyde-3P + glutamine => pyridoxal-P (M00916)
